PpGpp biosynthesis in Microbacterium mangrovi

Class: Purine metabolism. Proteins placed by automatic annotation (unreviewed entries).

Sub-pathway: ppGpp from GTP
Step 1 of 2: GTP diphosphokinase (EC 2.7.6.5). Genes: LK09_11325 (A0A0B2A2W0)
  GTP + ATP = guanosine 3'-diphosphate 5'-triphosphate + AMP [RHEA:22088]
